L-leucine biosynthesis in Flaviflexus salsibiostraticola

Class: Amino-acid biosynthesis. Proteins placed by automatic annotation (unreviewed entries).

Sub-pathway: L-leucine from 3-methyl-2-oxobutanoate
Step 1 of 4: 2-isopropylmalate synthase (EC 2.3.3.13). Genes: leuA (EJO69_03610, A0A3S8ZC25)
  3-methyl-2-oxobutanoate + acetyl-CoA + H2O = (2S)-2-isopropylmalate + CoA + H(+) [RHEA:21524]
Step 2 of 4: 3-isopropylmalate dehydratase (EC 4.2.1.33). Genes: leuC (EJO69_04180, A0A3Q8WT89), leuD (EJO69_04175, A0A3Q8WTH0)
  (2R,3S)-3-isopropylmalate = (2S)-2-isopropylmalate [RHEA:32287]
Step 3 of 4: 3-isopropylmalate dehydrogenase (EC 1.1.1.85). Genes: leuB (EJO69_05480, A0A3S8Z8W3)
  (2R,3S)-3-isopropylmalate + NAD(+) = 4-methyl-2-oxopentanoate + CO2 + NADH [RHEA:32271]
Step 4 of 4: branched-chain-amino-acid transaminase (EC 2.6.1.42). Genes: EJO69_05475 (A0A3S8ZC51)
  L-isoleucine + 2-oxoglutarate = (S)-3-methyl-2-oxopentanoate + L-glutamate [RHEA:24801]
  L-valine + 2-oxoglutarate = 3-methyl-2-oxobutanoate + L-glutamate [RHEA:24813]
  L-leucine + 2-oxoglutarate = 4-methyl-2-oxopentanoate + L-glutamate [RHEA:18321]
